Glutamate metabolism in Novosphingobium pentaromativorans US6 1
Subsystem of EMBL GEMs Novosphingobium pentaromativorans US6 1, a genome-scale metabolic model of Novosphingobium pentaromativorans US6 1. It holds 5 reactions and 6 genes.
The model file names no subsystems; reactions are grouped by the subsystem or pathway that their identifiers have in BiGG, VMH, KEGG or MetaCyc, so a group may be only a fragment of its pathway.

reaction | equation | compartment | EC | gene rule | PMID
Glutamine synthetase | ATP + L-Glutamate + Ammonium => ADP + L-Glutamine + H+ + Phosphate | cytosol | 6.3.1.2 | WP_007013119.1 | -
Glutaminase | L-Glutamine + H2O => L-Glutamate + Ammonium | cytosol | 6.3.5.5 | WP_007014752.1 | -
Glutamate dehydrogenase  NAD | L-Glutamate + H2O + NAD+ => 2-Oxoglutarate + H+ + NADH + Ammonium | cytosol | 1.4.1.4 | WP_007012130.1 or WP_007013165.1 | -
Glutamate dehydrogenase (NADP) | L-Glutamate + H2O + NADP+ <=> 2-Oxoglutarate + H+ + NADPH + Ammonium | cytosol | 1.4.1.4 | WP_007013165.1 | -
Glutamate synthase (NADPH) | 2-Oxoglutarate + L-Glutamine + H+ + NADPH => 2 L-Glutamate + NADP+ | cytosol | 1.4.1.13 | WP_007012707.1 and WP_038576018.1 | -